IMP biosynthesis via de novo pathway in Haplochromis burtoni

Class: Purine metabolism. Proteins placed by automatic annotation (unreviewed entries).

Sub-pathway: 5-amino-1-(5-phospho-D-ribosyl)imidazole from N(2)-formyl-N(1)-(5-phospho-D-ribosyl)glycinamide
Step 2 of 2: phosphoribosylformylglycinamidine cyclo-ligase (EC 6.3.3.1); phosphoribosylamine--glycine ligase (EC 6.3.4.13); phosphoribosylglycinamide formyltransferase 1 (EC 2.1.2.2). Genes: ENSHBUG00000002692.1 (A0A3Q3CHB8)
  2-formamido-N(1)-(5-O-phospho-beta-D-ribosyl)acetamidine + ATP = 5-amino-1-(5-phospho-beta-D-ribosyl)imidazole + ADP + phosphate + H(+) [RHEA:23032]
  5-phospho-beta-D-ribosylamine + glycine + ATP = N(1)-(5-phospho-beta-D-ribosyl)glycinamide + ADP + phosphate + H(+) [RHEA:17453]
  N(1)-(5-phospho-beta-D-ribosyl)glycinamide + (6R)-10-formyltetrahydrofolate = N(2)-formyl-N(1)-(5-phospho-beta-D-ribosyl)glycinamide + (6S)-5,6,7,8-tetrahydrofolate + H(+) [RHEA:15053]

Sub-pathway: IMP from 5-formamido-1-(5-phospho-D-ribosyl)imidazole-4-carboxamide
Step 1 of 1: IMP cyclohydrolase (EC 3.5.4.10); phosphoribosylaminoimidazolecarboxamide formyltransferase (EC 2.1.2.3). Genes: ENSHBUG00000005003.1 (A0A3Q2V0B4)
  IMP + H2O = 5-formamido-1-(5-phospho-D-ribosyl)imidazole-4-carboxamide [RHEA:18445]
  (6R)-10-formyltetrahydrofolate + 5-amino-1-(5-phospho-beta-D-ribosyl)imidazole-4-carboxamide = 5-formamido-1-(5-phospho-D-ribosyl)imidazole-4-carboxamide + (6S)-5,6,7,8-tetrahydrofolate [RHEA:22192]
  10-formyldihydrofolate + 5-amino-1-(5-phospho-beta-D-ribosyl)imidazole-4-carboxamide = 5-formamido-1-(5-phospho-D-ribosyl)imidazole-4-carboxamide + 7,8-dihydrofolate [RHEA:59144]

Sub-pathway: N(1)-(5-phospho-D-ribosyl)glycinamide from 5-phospho-alpha-D-ribose 1-diphosphate
Step 1 of 2: amidophosphoribosyltransferase (EC 2.4.2.14). Genes: ENSHBUG00000000467.1 (A0A3Q3CTV4)
  5-phospho-beta-D-ribosylamine + L-glutamate + diphosphate = 5-phospho-alpha-D-ribose 1-diphosphate + L-glutamine + H2O [RHEA:14905]

Not placed at a step:
Other members. Genes: ENSHBUG00000014688.1 (A0A3Q2VLN5), ENSHBUG00000016002.1 (A0A3Q2VPB8), ENSHBUG00000011784.1 (A0A3Q2WNU4), ENSHBUG00000018773.1 (A0A3Q2WZ45)
